A KEGG organism pathway
Organism: Spiroplasma eriocheiris (Prokaryotes > Bacteria > Mycoplasmatota > Spiroplasma)
Genes are placed on KEGG's reference pathway by orthology. The organism may not use every step.

## Genes
* uvrA (SERIO_v1c10510): excinuclease ABC subunit A [K03701]
* uvrB (SERIO_v1c10640): excinuclease ABC subunit B [K03702]
* uvrC (SERIO_v1c07190): excinuclease ABC subunit C [K03703]
* pcrA (SERIO_v1c03250): ATP-dependent DNA helicase [K03657; EC 5.6.2.4]
* polA (SERIO_v1c12180): DNA polymerase I [K02335; EC 2.7.7.7]
* ligA (SERIO_v1c11150): NAD-dependent DNA ligase [K01972; EC 6.5.1.2]

This pathway is Nucleotide excision repair - Spiroplasma eriocheiris.
KEGG pathway seri03420
Class: Genetic Information Processing > Replication and repair
